Neuroactive ligand-receptor interaction - Teleopsis dalmanni (Malaysian stalk-eyed fly)
KEGG pathway tda04080
Organism: Teleopsis dalmanni (Malaysian stalk-eyed fly) (Eukaryotes > Animals > Insects > Diptera)
Derived from the reference map by orthology, which does not show that the pathway is active here.
Class: Environmental Information Processing > Signaling molecules and interaction

[Interactions and regulation (reference wiring, genes placed by orthology)]
* Acetylcholine activates mAChR-A group (mAChR-A, mAChR-C, 119682077 [CHRM3], 119682498 [CHRM3]).
* Dopamine activates Dop2R group (Dop2R, Dop1R2, 119676922 [DRD1], 119678760 [DRD1], 119681737 [DRD1N]).
* Calcitonin activates 119674662 [CALCRL]/119683731 [CALCRL].
* N-Acetylaspartylglutamate activates Nmdar1/Nmdar2.
* 4-Aminobutanoate activates Lcch3 group (Lcch3, 119671932 [GABRA], 119673436 [GABRA], 119683097 [GABRA], 119677370 [GABRB]).
* Serotonin activates 119680921 [HTR1] group (119680921 [HTR1], 119680972 [HTR1], 119681069 [HTR1], 5-HT1B, 5-HT1A, 5-HT2B, 5-HT2A, 119684566 [HTR7], 119684703 [HTR7]).
* L-Glutamate activates Nmdar1/Nmdar2/119668760 [GRIA3].
* L-Aspartate activates Nmdar1/Nmdar2/119668760 [GRIA3].
* L-Cysteate activates Nmdar1/Nmdar2/119668760 [GRIA3].
* L-Homocysteic acid activates Nmdar1/Nmdar2/119668760 [GRIA3].
* Gpa2/Gpb5 activates Lgr1/119675757 [TSHR].
* Bombesin activates CCHa2-R/119679318 [BRS3]/119679319 [BRS3].
* Porphyrin activates 119671028 [TSPO].
* L-Glutamate/L-Aspartate/L-Cysteate activates 119675340 [GRM3].
* Adenosine activates AdoR.
* 4-Aminobutanoate activates GABA-B-R3 group (GABA-B-R3, GABA-B-R1, 119676283 [GABBR], 119682560 [GABBR]).
* Progesterone activates 119662349 [PGRMC1_2]/119670836 [PGRMC1_2]/119672594 [PGRMC1_2].
* Progesterone activates 119662349 [PGRMC1_2]/119670836 [PGRMC1_2]/119672594 [PGRMC1_2].

[Genes]
* 119682077: probable muscarinic acetylcholine receptor gar-1 [K04131]
* 119682498: probable muscarinic acetylcholine receptor gar-1 [K04131]
* mAChR-A (119682989): muscarinic acetylcholine receptor DM1 isoform X1 [K04131]
* mAChR-C (119671953): histamine H2 receptor [K04134]
* 119676922: dopamine receptor 1-like [K04144]
* 119678760: dopamine receptor 1 [K04144]
* Dop2R (119673188): dopamine D2-like receptor isoform X1 [K04145]
* Dop1R2 (119678782): dopamine receptor 2 isoform X1 [K04148]
* 119681737: dopamine receptor 2-like [K04148]
* 119680921: glucose-dependent insulinotropic receptor-like [K04153]
* 119680972: glucose-dependent insulinotropic receptor-like [K04153]
* 119681069: glucose-dependent insulinotropic receptor-like [K04153]
* 5-HT1B (119685250): 5-hydroxytryptamine receptor 2B isoform X1 [K04153]
* 5-HT1A (119686446): 5-hydroxytryptamine receptor 2A [K04153]
* 5-HT2B (119678737): uncharacterized protein LOC119678737 [K04157]
* 5-HT2A (119679808): dopamine D2-like receptor [K04157]
* 119684566: 5-hydroxytryptamine receptor 1-like [K04163]
* 119684703: 5-hydroxytryptamine receptor 1-like [K04163]
* CCHa2-R (119674318): neuropeptide CCHamide-2 receptor [K04170]
* 119679318: neuropeptide CCHamide-1 receptor-like [K04170]
* 119679319: neuropeptide CCHamide-1 receptor-like [K04170]
* 119666741: cholecystokinin receptor-like [K04194]
* PK1-R (119676837): pyrokinin-1 receptor [K05052]
* 119678205: uncharacterized protein LOC119678205 isoform X1 [K05052]
* 119678407: neuropeptides capa receptor-like [K05052]
* 119678424: neuropeptides capa receptor-like [K05052]
* 119682212: uncharacterized protein LOC119682212 isoform X1 [K05052]
* 119681638: neuropeptide SIFamide receptor-like [K08375]
* SIFaR (119685626): neuropeptide SIFamide receptor [K08375]
* CCAP-R (119680642): cardioacceleratory peptide receptor [K08376]
* 119684346: neuropeptide F-like [K05233]
* 119664635: tachykinin-like peptides receptor 99D [K04224]
* 119675564: tachykinin-like peptides receptor 99D [K04224]
* TkR86C (119681597): tachykinin-like peptides receptor 86C [K04224]
* 119682395: tachykinin-like peptides receptor 99D isoform X1 [K04224]
* 119674079: trypsin delta-like [K01312; EC 3.4.21.4]
* 119674080: trypsin delta-like [K01312; EC 3.4.21.4]
* 119674290: trypsin delta-like [K01312; EC 3.4.21.4]
* 119674296: trypsin eta-like [K01312; EC 3.4.21.4]
* 119674338: trypsin delta-like [K01312; EC 3.4.21.4]
* 119674339: trypsin beta-like [K01312; EC 3.4.21.4]
* 119674492: trypsin delta-like [K01312; EC 3.4.21.4]
* 119674493: trypsin delta-like [K01312; EC 3.4.21.4]
* 119676311: trypsin zeta-like [K01312; EC 3.4.21.4]
* 119676312: trypsin eta-like [K01312; EC 3.4.21.4]
* 119676314: trypsin eta-like [K01312; EC 3.4.21.4]
* 119676315: trypsin eta-like [K01312; EC 3.4.21.4]
* 119676316: trypsin zeta-like [K01312; EC 3.4.21.4]
* 119676317: trypsin eta-like [K01312; EC 3.4.21.4]
* 119676318: trypsin-like [K01312; EC 3.4.21.4]
* 119677483: trypsin beta-like [K01312; EC 3.4.21.4]
* 119677484: trypsin alpha [K01312; EC 3.4.21.4]
* 119677485: trypsin alpha-like [K01312; EC 3.4.21.4]
* 119677486: trypsin beta-like [K01312; EC 3.4.21.4]
* 119679421: trypsin zeta-like [K01312; EC 3.4.21.4]
* 119679423: trypsin-like [K01312; EC 3.4.21.4]
* 119679845: trypsin alpha [K01312; EC 3.4.21.4]
* 119680804: trypsin alpha-like [K01312; EC 3.4.21.4]
* 119680956: trypsin delta-like [K01312; EC 3.4.21.4]
* 119681300: trypsin-like [K01312; EC 3.4.21.4]
* 119681719: trypsin delta-like [K01312; EC 3.4.21.4]
* 119681931: trypsin alpha-like [K01312; EC 3.4.21.4]
* 119682582: vitellin-degrading protease-like [K01312; EC 3.4.21.4]
* 119682927: trypsin alpha-like [K01312; EC 3.4.21.4]
* 119683589: trypsin delta-like [K01312; EC 3.4.21.4]
* 119684372: trypsin beta-like [K01312; EC 3.4.21.4]
* 119684916: trypsin-1 [K01312; EC 3.4.21.4]
* 119685415: trypsin alpha-like [K01312; EC 3.4.21.4]
* 119688995: trypsin-1-like [K01312; EC 3.4.21.4]
* Gpa2 (119687737): thyrostimulin alpha-2 subunit [K25483]
* Gpb5 (119661958): thyrostimulin beta-5 subunit [K25484]
* 119675757: follicle-stimulating hormone receptor-like [K04249]
* Lgr1 (119686019): follicle-stimulating hormone receptor isoform X1 [K04249]
* AdoR (119671689): G-protein coupled receptor moody [K04266]
* 119675576: relaxin receptor 2-like [K04307]
* 119675581: relaxin receptor 2-like [K04307]
* 119677216: relaxin receptor 2-like [K04307]
* 119674662: calcitonin gene-related peptide type 1 receptor-like [K04577]
* 119683731: calcitonin gene-related peptide type 1 receptor-like [K04577]
* 119674619: diuretic hormone receptor-like [K04578]
* Dh44-R2 (119678702): diuretic hormone receptor isoform X1 [K04578]
* Dh44-R1 (119681442): diuretic hormone receptor isoform X1 [K04578]
* 119675340: metabotropic glutamate receptor-like [K04606]
* 119676283: gamma-aminobutyric acid type B receptor subunit 2-like [K04615]
* 119682560: gamma-aminobutyric acid type B receptor subunit 2-like [K04615]
* GABA-B-R3 (119688240): gamma-aminobutyric acid type B receptor subunit 2 [K04615]
* GABA-B-R1 (119690043): gamma-aminobutyric acid type B receptor subunit 1 [K04615]
* Nmdar1 (119682514): glutamate [NMDA] receptor subunit 1 [K05208]
* Nmdar2 (119671700): glutamate receptor ionotropic, NMDA 2B [K05210]
* 119671932: gamma-aminobutyric acid receptor alpha-like [K05175]
* 119673436: gamma-aminobutyric acid receptor alpha-like [K05175]
* 119683097: gamma-aminobutyric acid receptor alpha-like [K05175]
* Lcch3 (119671931): gamma-aminobutyric acid receptor subunit beta-like [K05181]
* 119677370: gamma-aminobutyric acid receptor subunit beta-like [K05181]
* 119668760: glutamate receptor 1-like [K05199]
* 119671028: translocator protein [K05770]
* 119662349: membrane steroid-binding protein 2-like [K17278]
* 119670836: membrane-associated progesterone receptor component 1-like [K17278]
* 119672594: membrane-associated progesterone receptor component 1-like [K17278]
